1,4-dihydroxy-2-naphthoate biosynthesis in Oceanobacillus bengalensis

Class: Quinol/quinone metabolism. Proteins placed by automatic annotation (unreviewed entries).

Sub-pathway: 1,4-dihydroxy-2-naphthoate from chorismate
Step 1 of 7: isochorismate synthase (EC 5.4.4.2). Genes: menF (D8M05_12795, A0A494YWB6)
  chorismate = isochorismate [RHEA:18985]
Step 2 of 7: 2-succinyl-5-enolpyruvyl-6-hydroxy-3-cyclohexene-1-carboxylic-acid synthase (EC 2.2.1.9). Genes: menD (D8M05_12800, A0A494YWB9)
  isochorismate + 2-oxoglutarate + H(+) = 5-enolpyruvoyl-6-hydroxy-2-succinyl-cyclohex-3-ene-1-carboxylate + CO2 [RHEA:25593]
Step 3 of 7: 2-succinyl-6-hydroxy-2,4-cyclohexadiene-1-carboxylate synthase (EC 4.2.99.20). Genes: menH (D8M05_12805, A0A494YWM7)
  5-enolpyruvoyl-6-hydroxy-2-succinyl-cyclohex-3-ene-1-carboxylate = (1R,6R)-6-hydroxy-2-succinyl-cyclohexa-2,4-diene-1-carboxylate + pyruvate [RHEA:25597]
Step 4 of 7: o-succinylbenzoate synthase (EC 4.2.1.113). Genes: menC (D8M05_00940, A0A494Z8D9)
  (1R,6R)-6-hydroxy-2-succinyl-cyclohexa-2,4-diene-1-carboxylate = 2-succinylbenzoate + H2O [RHEA:10196]
Step 5 of 7: o-succinylbenzoate--CoA ligase (EC 6.2.1.26). Genes: menE (D8M05_12815, A0A494YWG8)
  2-succinylbenzoate + ATP + CoA = 2-succinylbenzoyl-CoA + AMP + diphosphate [RHEA:17009]
Step 6 of 7: 1,4-dihydroxy-2-naphthoyl-CoA synthase (EC 4.1.3.36). Genes: menB (D8M05_12810, A0A494YWE2)
  2-succinylbenzoyl-CoA + H(+) = 1,4-dihydroxy-2-naphthoyl-CoA + H2O [RHEA:26562]
